Organism: Methanothrix soehngenii GP6. Proteins placed by automatic annotation (unreviewed entries).

Member: tyrosine decarboxylase (EC 4.1.1.25); aspartate 1-decarboxylase (EC 4.1.1.11). Genes: mfnA (MCON_2882, F4C0R3)
  L-tyrosine + H(+) = tyramine + CO2 [RHEA:14345]
  L-aspartate + H(+) = beta-alanine + CO2 [RHEA:19497]
Member: (5-formylfuran-3-yl)methyl phosphate synthase (EC 4.2.3.153). Genes: mfnB (MCON_2254, F4BY02)
  2 D-glyceraldehyde 3-phosphate = 4-(hydroxymethyl)-2-furancarboxaldehyde phosphate + phosphate + 2 H2O [RHEA:43536]

Pathway: methanofuran biosynthesis (cofactor biosynthesis) in Methanothrix soehngenii GP6.
